PHAs Metabolism in Actinomadura meyerae DSM 44715
Subsystem of EMBL GEMs Actinomadura meyerae DSM 44715, a genome-scale metabolic model of Actinomadura meyerae DSM 44715. It holds 6 reactions and 1 gene.
The model file names no subsystems; reactions are grouped by the subsystem or pathway that their identifiers have in BiGG, VMH, KEGG or MetaCyc, so a group may be only a fragment of its pathway.

- (R)-3-Hydroxydodecanoyl-[acyl-carrier protein] + CoA <-> Acyl carrier protein + (R)-3-Hydroxydodecanoyl-CoA in the cytosol. 3 Hydroxyacyl ACPCoA Transacylase, no gene assigned.
- (R)-3-Hydroxytetradecanoyl-[acyl-carrier protein] + CoA <-> Acyl carrier protein + (R)-3-hydroxytetradecanoyl-coa in the cytosol. 3 Hydroxyacyl ACPCoA Transacylase, no gene assigned.
- (R)-3-Hydroxyoctanoyl-[acyl-carrier protein] + CoA <-> Acyl carrier protein + (R)-Hydroxyoctanoyl-CoA in the cytosol. 3 Hydroxyacyl ACPCoA Transacylase, no gene assigned.
- 3-Oxooctanoyl-CoA + H+ + NADPH <-> NADP+ + (R)-Hydroxyoctanoyl-CoA in the cytosol. 3R  3 Hydroxyacyl CoANADP oxidoreductase (EC 1.1.1.36), encoded by WP_089325946.1.
- 3-Oxotetradecanoyl-CoA + H+ + NADPH <-> NADP+ + (R)-3-hydroxytetradecanoyl-coa in the cytosol. 3R  3 Hydroxyacyl CoANADP oxidoreductase (EC 1.1.1.36), encoded by WP_089325946.1.
- 3-Oxododecanoyl-CoA + H+ + NADPH <-> NADP+ + (R)-3-Hydroxydodecanoyl-CoA in the cytosol. R  Hydroxyacyl CoANADP oxidoreductase, encoded by WP_089325946.1.